Pathway: RNA polymerase - Delftia sp. Cs1-4
KEGG pathway del03020
Organism: Delftia sp. Cs1-4 (Prokaryotes > Bacteria > Betaproteobacteria > Delftia)
Projected from a reference pathway through KEGG orthologs, so not all of it need apply to this organism.
Class: Genetic Information Processing > Transcription

## Genes
  DelCs14_0453: DNA-directed RNA polymerase subunit beta [K03043; EC 2.7.7.6]
  DelCs14_0454: DNA-directed RNA polymerase subunit beta' [K03046; EC 2.7.7.6]
  DelCs14_5474: DNA-directed RNA polymerase, alpha subunit [K03040; EC 2.7.7.6]
  DelCs14_4667: DNA-directed RNA polymerase, omega subunit [K03060; EC 2.7.7.6]
